L-serine biosynthesis in Mucilaginibacter terrigena

Class: Amino-acid biosynthesis. Proteins placed by automatic annotation (unreviewed entries).

Sub-pathway: L-serine from 3-phospho-D-glycerate
Step 2 of 3: phosphoserine transaminase (EC 2.6.1.52). Genes: serC (EWM62_01820, A0A4Q5LRW4)
  O-phospho-L-serine + 2-oxoglutarate = 3-phosphooxypyruvate + L-glutamate [RHEA:14329]
  4-(phosphooxy)-L-threonine + 2-oxoglutarate = (R)-3-hydroxy-2-oxo-4-phosphooxybutanoate + L-glutamate [RHEA:16573]
